Organism: Sulfurospirillum barnesii SES-3. Proteins placed by automatic annotation (unreviewed entries).

Member: aconitate hydratase (EC 4.2.1.3); 2-methylisocitrate dehydratase (EC 4.2.1.99). Genes: Sulba_1269 (I3XX88)
  citrate = D-threo-isocitrate [RHEA:10336]
  (2S,3R)-3-hydroxybutane-1,2,3-tricarboxylate = 2-methyl-cis-aconitate + H2O [RHEA:17941]

Pathway: propanoate degradation (organic acid metabolism) in Sulfurospirillum barnesii SES-3.
